Glycerophospholipid metabolism in Brenneria goodwinii OBR1 (part 2 of 2)
Subsystem of EMBL GEMs Brenneria goodwinii OBR1, a genome-scale metabolic model of Brenneria goodwinii OBR1. It holds 212 reactions and 22 genes.
The model file names no subsystems; reactions are grouped by the subsystem or pathway that their identifiers have in BiGG, VMH, KEGG or MetaCyc, so a group may be only a fragment of its pathway.

111. Lysophospholipase L2 (2-acylglycerophosphoethanolamine, n-C12:0)
   2-Acyl-sn-glycero-3-phosphoethanolamine (n-C12:0) + H2O => Dodecanoate (n-C12:0) + Sn-Glycero-3-phosphoethanolamine + H+  (cytosol)
   Genes: WP_048637124.1

112. Glycerophosphodiester phosphodiesterase (Glycerophosphoethanolamine), EC 3.1.4.46
   Sn-Glycero-3-phosphoethanolamine + H2O => Ethanolamine + Glycerol 3-phosphate + H+  (cytosol)
   Genes: WP_048636661.1

113. Lysophospholipase L2 (2-acylglycerophosphoethanolamine, n-C14:0)
   2-Acyl-sn-glycero-3-phosphoethanolamine (n-C14:0) + H2O => Sn-Glycero-3-phosphoethanolamine + H+ + Tetradecanoate (n-C14:0)  (cytosol)
   Genes: WP_048637124.1

114. Lysophospholipase L2 (2-acylglycerophosphoethanolamine, n-C14:1)
   2-Acyl-sn-glycero-3-phosphoethanolamine (n-C14:1) + H2O => Sn-Glycero-3-phosphoethanolamine + H+ + Tetradecenoate (n-C14:1)  (cytosol)
   Genes: WP_048637124.1

115. Lysophospholipase L2 (2-acylglycerophosphoethanolamine, n-C16:0), EC 3.1.1.5
   2-Acyl-sn-glycero-3-phosphoethanolamine (n-C16:0) + H2O => Sn-Glycero-3-phosphoethanolamine + H+ + Hexadecanoate (n-C16:0)  (cytosol)
   Genes: WP_048637124.1

116. Lysophospholipase L2 (2-acylglycerophosphoethanolamine, n-C16:1)
   2-Acyl-sn-glycero-3-phosphoethanolamine (n-C16:1) + H2O => Sn-Glycero-3-phosphoethanolamine + H+ + Hexadecenoate (n-C16:1)  (cytosol)
   Genes: WP_048637124.1

117. Lysophospholipase L2 (2-acylglycerophosphoethanolamine, n-C18:0), EC 3.1.1.5
   2-Acyl-sn-glycero-3-phosphoethanolamine (n-C18:0) + H2O => Sn-Glycero-3-phosphoethanolamine + H+ + Octadecanoate (n-C18:0)  (cytosol)
   Genes: WP_048637124.1

118. Lysophospholipase L2 (2-acylglycerophosphoethanolamine, n-C18:1)
   2-Acyl-sn-glycero-3-phosphoethanolamine (n-C18:1) + H2O => Sn-Glycero-3-phosphoethanolamine + H+ + Octadecenoate (n-C18:1)  (cytosol)
   Genes: WP_048637124.1

119. Lysophospholipase L2 (2-acylglycerophosphoglycerol, n-C12:0)
   2-Acyl-sn-glycero-3-phosphoglycerol (n-C12:0) + H2O => Dodecanoate (n-C12:0) + Glycerophosphoglycerol + H+  (cytosol)
   Genes: WP_048637124.1

120. Glycerophosphodiester phosphodiesterase (Glycerophosphoglycerol), EC 3.1.4.46
   Glycerophosphoglycerol + H2O => Glycerol + Glycerol 3-phosphate + H+  (cytosol)
   Genes: WP_048636661.1

121. Lysophospholipase L2 (2-acylglycerophosphoglycerol, n-C14:0)
   2-Acyl-sn-glycero-3-phosphoglycerol (n-C14:0) + H2O => Glycerophosphoglycerol + H+ + Tetradecanoate (n-C14:0)  (cytosol)
   Genes: WP_048637124.1

122. Lysophospholipase L2 (2-acylglycerophosphoglycerol, n-C14:1)
   2-Acyl-sn-glycero-3-phosphoglycerol (n-C14:1) + H2O => Glycerophosphoglycerol + H+ + Tetradecenoate (n-C14:1)  (cytosol)
   Genes: WP_048637124.1

123. Lysophospholipase L2 (2-acylglycerophosphoglycerol, n-C16:0)
   2-Acyl-sn-glycero-3-phosphoglycerol (n-C16:0) + H2O => Glycerophosphoglycerol + H+ + Hexadecanoate (n-C16:0)  (cytosol)
   Genes: WP_048637124.1

124. Lysophospholipase L2 (2-acylglycerophosphoglycerol, n-C16:1)
   2-Acyl-sn-glycero-3-phosphoglycerol (n-C16:1) + H2O => Glycerophosphoglycerol + H+ + Hexadecenoate (n-C16:1)  (cytosol)
   Genes: WP_048637124.1

125. Lysophospholipase L2 (2-acylglycerophosphoglycerol, n-C18:0)
   2-Acyl-sn-glycero-3-phosphoglycerol (n-C18:0) + H2O => Glycerophosphoglycerol + H+ + Octadecanoate (n-C18:0)  (cytosol)
   Genes: WP_048637124.1

126. Lysophospholipase L2 (2-acylglycerophosphoglycerol, n-C18:1)
   2-Acyl-sn-glycero-3-phosphoglycerol (n-C18:1) + H2O => Glycerophosphoglycerol + H+ + Octadecenoate (n-C18:1)  (cytosol)
   Genes: WP_048637124.1

127. Phosphatidylglycerol phosphate phosphatase (periplasm, n-C14:0), EC 3.1.3.27
   H2O + Phosphatidylglycerophosphate (didodecanoyl, n-C12:0) => Phosphatidylglycerol (didodecanoyl, n-C12:0) + Phosphate  (periplasm)
   Genes: pgpA or WP_048638705.1

128. Cardiolipin synthase (periplasmic, n-C12:0)
   2 Phosphatidylglycerol (didodecanoyl, n-C12:0) <=> Cardiolipin (tetradodecanoyl, n-C12:0) + Glycerol  (periplasm)
   Genes: cls

129. Cardiolipin hydrolase (periplasm, n-C12:0)
   Cardiolipin (tetradodecanoyl, n-C12:0) + H2O => H+ + 1,2-didodecanoyl-sn-glycerol 3-phosphate + Phosphatidylglycerol (didodecanoyl, n-C12:0)  (periplasm)

130. Phospholipase A1 (phosphatidate, n-C12:0) (periplasm), EC 3.1.1.32
   H2O + 1,2-didodecanoyl-sn-glycerol 3-phosphate => 2-dodecanoyl-sn-glycerol 3-phosphate + Dodecanoate (n-C12:0)  (periplasm)
   Genes: pldA

131. Phospholipase A2 (phosphatidate, n-C12:0) (periplasm), EC 3.1.1.4
   H2O + 1,2-didodecanoyl-sn-glycerol 3-phosphate => 1-dodecanoyl-sn-glycerol 3-phosphate + Dodecanoate (n-C12:0) + H+  (periplasm)
   Genes: pldA

132. Lysophospholipase L1 (2-acylglycerophosphotidate, n-C12:0) (periplasm), EC 3.1.1.5
   1-dodecanoyl-sn-glycerol 3-phosphate + H2O => Dodecanoate (n-C12:0) + Glycerol 3-phosphate + H+  (periplasm)
   Genes: WP_072065914.1

133. Phospholipase A1 (phosphatidylglycerol, n-C12:0) (periplasm)
   H2O + Phosphatidylglycerol (didodecanoyl, n-C12:0) => 2-Acyl-sn-glycero-3-phosphoglycerol (n-C12:0) + Dodecanoate (n-C12:0) + H+  (periplasm)
   Genes: pldA

134. Phospholipase A2 (phosphatidylglycerol, n-C12:0) (periplasm)
   H2O + Phosphatidylglycerol (didodecanoyl, n-C12:0) => 1-Acyl-sn-glycero-3-phosphoglycerol (n-C12:0) + Dodecanoate (n-C12:0) + H+  (periplasm)
   Genes: pldA

135. Lysophospholipase L1 (2-acylglycerophosphoglycerol, n-C12:0) (periplasm)
   1-Acyl-sn-glycero-3-phosphoglycerol (n-C12:0) + H2O => Dodecanoate (n-C12:0) + Glycerophosphoglycerol + H+  (periplasm)
   Genes: WP_072065914.1

136. Cardiolipin synthase (periplasmic, n-C14:0)
   2 Phosphatidylglycerol (ditetradecanoyl, n-C14:0) <=> Cardiolipin (tetratetradecanoyl, n-C14:0) + Glycerol  (periplasm)
   Genes: cls

137. Cardiolipin hydrolase (periplasm, n-C14:0)
   Cardiolipin (tetratetradecanoyl, n-C14:0) + H2O => H+ + 1,2-ditetradecanoyl-sn-glycerol 3-phosphate + Phosphatidylglycerol (ditetradecanoyl, n-C14:0)  (periplasm)

138. Phospholipase A1 (phosphatidate, n-C14:0) (periplasm), EC 3.1.1.32
   H2O + 1,2-ditetradecanoyl-sn-glycerol 3-phosphate => 2-tetradecanoyl-sn-glycerol 3-phosphate + Tetradecanoate (n-C14:0)  (periplasm)
   Genes: pldA

139. Phospholipase A2 (phosphatidate, n-C14:0) (periplasm), EC 3.1.1.4
   H2O + 1,2-ditetradecanoyl-sn-glycerol 3-phosphate => 1-tetradecanoyl-sn-glycerol 3-phosphate + H+ + Tetradecanoate (n-C14:0)  (periplasm)
   Genes: pldA

140. Lysophospholipase L1 (2-acylglycerophosphotidate, n-C14:0) (periplasm), EC 3.1.1.5
   1-tetradecanoyl-sn-glycerol 3-phosphate + H2O => Glycerol 3-phosphate + H+ + Tetradecanoate (n-C14:0)  (periplasm)
   Genes: WP_072065914.1

141. Phospholipase A1 (phosphatidylglycerol, n-C14:0) (periplasm)
   H2O + Phosphatidylglycerol (ditetradecanoyl, n-C14:0) => 2-Acyl-sn-glycero-3-phosphoglycerol (n-C14:0) + H+ + Tetradecanoate (n-C14:0)  (periplasm)
   Genes: pldA

142. Phospholipase A2 (phosphatidylglycerol, n-C14:0) (periplasm)
   H2O + Phosphatidylglycerol (ditetradecanoyl, n-C14:0) => 1-Acyl-sn-glycero-3-phosphoglycerol (n-C14:0) + H+ + Tetradecanoate (n-C14:0)  (periplasm)
   Genes: pldA

143. Lysophospholipase L1 (2-acylglycerophosphoglycerol, n-C14:0) (periplasm)
   1-Acyl-sn-glycero-3-phosphoglycerol (n-C14:0) + H2O => Glycerophosphoglycerol + H+ + Tetradecanoate (n-C14:0)  (periplasm)
   Genes: WP_072065914.1

144. Cardiolipin synthase (periplasmic, n-C14:1)
   2 Phosphatidylglycerol (ditetradec-7-enoyl, n-C14:1) <=> Cardiolipin (tetratetradec-7-enoyl, n-C14:1) + Glycerol  (periplasm)
   Genes: cls

145. Cardiolipin hydrolase (periplasm, n-C14:1)
   Cardiolipin (tetratetradec-7-enoyl, n-C14:1) + H2O => H+ + 1,2-ditetradec-7-enoyl-sn-glycerol 3-phosphate + Phosphatidylglycerol (ditetradec-7-enoyl, n-C14:1)  (periplasm)

146. Phospholipase A1 (phosphatidate, n-C14:1) (periplasm), EC 3.1.1.32
   H2O + 1,2-ditetradec-7-enoyl-sn-glycerol 3-phosphate => 2-tetradec-7-enoyl-sn-glycerol 3-phosphate + Tetradecenoate (n-C14:1)  (periplasm)
   Genes: pldA

147. Phospholipase A2 (phosphatidate, n-C14:1) (periplasm), EC 3.1.1.4
   H2O + 1,2-ditetradec-7-enoyl-sn-glycerol 3-phosphate => 1-tetradec-7-enoyl-sn-glycerol 3-phosphate + H+ + Tetradecenoate (n-C14:1)  (periplasm)
   Genes: pldA

148. Lysophospholipase L1 (2-acylglycerophosphotidate, n-C14:1) (periplasm), EC 3.1.1.5
   1-tetradec-7-enoyl-sn-glycerol 3-phosphate + H2O => Glycerol 3-phosphate + H+ + Tetradecenoate (n-C14:1)  (periplasm)
   Genes: WP_072065914.1

149. Phospholipase A1 (phosphatidylglycerol, n-C14:1) (periplasm)
   H2O + Phosphatidylglycerol (ditetradec-7-enoyl, n-C14:1) => 2-Acyl-sn-glycero-3-phosphoglycerol (n-C14:1) + H+ + Tetradecenoate (n-C14:1)  (periplasm)
   Genes: pldA

150. Phospholipase A2 (phosphatidylglycerol, n-C14:1) (periplasm)
   H2O + Phosphatidylglycerol (ditetradec-7-enoyl, n-C14:1) => 1-Acyl-sn-glycero-3-phosphoglycerol (n-C14:1) + H+ + Tetradecenoate (n-C14:1)  (periplasm)
   Genes: pldA

151. Lysophospholipase L1 (2-acylglycerophosphoglycerol, n-C14:1) (periplasm)
   1-Acyl-sn-glycero-3-phosphoglycerol (n-C14:1) + H2O => Glycerophosphoglycerol + H+ + Tetradecenoate (n-C14:1)  (periplasm)
   Genes: WP_072065914.1

152. Cardiolipin synthase (periplasmic, n-C16:0)
   2 Phosphatidylglycerol (dihexadecanoyl, n-C16:0) <=> Cardiolipin (tetrahexadecanoyl, n-C16:0) + Glycerol  (periplasm)
   Genes: cls

153. Cardiolipin hydrolase (periplasm, n-C16:0)
   Cardiolipin (tetrahexadecanoyl, n-C16:0) + H2O => H+ + 1,2-dihexadecanoyl-sn-glycerol 3-phosphate + Phosphatidylglycerol (dihexadecanoyl, n-C16:0)  (periplasm)

154. Phospholipase A1 (phosphatidate, n-C16:0) (periplasm), EC 3.1.1.32
   H2O + 1,2-dihexadecanoyl-sn-glycerol 3-phosphate => 2-hexadecanoyl-sn-glycerol 3-phosphate + Hexadecanoate (n-C16:0)  (periplasm)
   Genes: pldA

155. Phospholipase A2 (phosphatidate, n-C16:0) (periplasm), EC 3.1.1.4
   H2O + 1,2-dihexadecanoyl-sn-glycerol 3-phosphate => 1-hexadecanoyl-sn-glycerol 3-phosphate + H+ + Hexadecanoate (n-C16:0)  (periplasm)
   Genes: pldA

156. Lysophospholipase L1 (2-acylglycerophosphotidate, n-C16:0) (periplasm), EC 3.1.1.5
   1-hexadecanoyl-sn-glycerol 3-phosphate + H2O => Glycerol 3-phosphate + H+ + Hexadecanoate (n-C16:0)  (periplasm)
   Genes: WP_072065914.1

157. Phospholipase A1 (phosphatidylglycerol, n-C16:0) (periplasm)
   H2O + Phosphatidylglycerol (dihexadecanoyl, n-C16:0) => 2-Acyl-sn-glycero-3-phosphoglycerol (n-C16:0) + H+ + Hexadecanoate (n-C16:0)  (periplasm)
   Genes: pldA

158. Phospholipase A2 (phosphatidylglycerol, n-C16:0) (periplasm)
   H2O + Phosphatidylglycerol (dihexadecanoyl, n-C16:0) => 1-Acyl-sn-glycero-3-phosphoglycerol (n-C16:0) + H+ + Hexadecanoate (n-C16:0)  (periplasm)
   Genes: pldA

159. Lysophospholipase L1 (2-acylglycerophosphoglycerol, n-C16:0) (periplasm)
   1-Acyl-sn-glycero-3-phosphoglycerol (n-C16:0) + H2O => Glycerophosphoglycerol + H+ + Hexadecanoate (n-C16:0)  (periplasm)
   Genes: WP_072065914.1

160. Cardiolipin synthase (periplasmic, n-C16:1)
   2 Phosphatidylglycerol (dihexadec-9-enoyl, n-C16:1) <=> Cardiolipin (tetrahexadec-9-enoyl, n-C16:1) + Glycerol  (periplasm)
   Genes: cls

161. Cardiolipin hydrolase (periplasm, n-C16:1)
   Cardiolipin (tetrahexadec-9-enoyl, n-C16:1) + H2O => H+ + 1,2-dihexadec-9-enoyl-sn-glycerol 3-phosphate + Phosphatidylglycerol (dihexadec-9-enoyl, n-C16:1)  (periplasm)

162. Phosphatidate phosphatase (periplasmic, n-C16:1)
   H2O + 1,2-dihexadec-9-enoyl-sn-glycerol 3-phosphate => 1,2-Diacyl-sn-glycerol (dihexadec-9-enoyl, n-C16:1) + Phosphate  (periplasm)
   Genes: WP_048638705.1

163. Phospholipase A1 (phosphatidate, n-C16:1) (periplasm)
   H2O + 1,2-dihexadec-9-enoyl-sn-glycerol 3-phosphate => 2-hexadec-9-enoyl-sn-glycerol 3-phosphate + Hexadecenoate (n-C16:1)  (periplasm)
   Genes: pldA

164. Phospholipase A2 (phosphatidate, n-C16:1) (periplasm)
   H2O + 1,2-dihexadec-9-enoyl-sn-glycerol 3-phosphate => 1-hexadec-9-enoyl-sn-glycerol 3-phosphate + H+ + Hexadecenoate (n-C16:1)  (periplasm)
   Genes: pldA

165. Lysophospholipase L1 (2-acylglycerophosphotidate, n-C16:1) (periplasm)
   1-hexadec-9-enoyl-sn-glycerol 3-phosphate + H2O => Glycerol 3-phosphate + H+ + Hexadecenoate (n-C16:1)  (periplasm)
   Genes: WP_072065914.1

166. Phospholipase A1 (phosphatidylglycerol, n-C16:1) (periplasm)
   H2O + Phosphatidylglycerol (dihexadec-9-enoyl, n-C16:1) => 2-Acyl-sn-glycero-3-phosphoglycerol (n-C16:1) + H+ + Hexadecenoate (n-C16:1)  (periplasm)
   Genes: pldA

167. Phospholipase A2 (phosphatidylglycerol, n-C16:1) (periplasm)
   H2O + Phosphatidylglycerol (dihexadec-9-enoyl, n-C16:1) => 1-Acyl-sn-glycero-3-phosphoglycerol (n-C16:1) + H+ + Hexadecenoate (n-C16:1)  (periplasm)
   Genes: pldA

168. Lysophospholipase L1 (2-acylglycerophosphoglycerol, n-C16:1) (periplasm)
   1-Acyl-sn-glycero-3-phosphoglycerol (n-C16:1) + H2O => Glycerophosphoglycerol + H+ + Hexadecenoate (n-C16:1)  (periplasm)
   Genes: WP_072065914.1

169. Cardiolipin synthase (periplasmic, n-C18:0)
   2 Phosphatidylglycerol (dioctadecanoyl, n-C18:0) <=> Cardiolipin (tetraoctadecanoyl, n-C18:0) + Glycerol  (periplasm)
   Genes: cls

170. Cardiolipin hydrolase (periplasm, n-C18:0)
   Cardiolipin (tetraoctadecanoyl, n-C18:0) + H2O => H+ + 1,2-dioctadecanoyl-sn-glycerol 3-phosphate + Phosphatidylglycerol (dioctadecanoyl, n-C18:0)  (periplasm)

171. Phospholipase A1 (phosphatidate, n-C18:0) (periplasm), EC 3.1.1.32
   H2O + 1,2-dioctadecanoyl-sn-glycerol 3-phosphate => 2-octadecanoyl-sn-glycerol 3-phosphate + Octadecanoate (n-C18:0)  (periplasm)
   Genes: pldA

172. Phospholipase A2 (phosphatidate, n-C18:0) (periplasm), EC 3.1.1.4
   H2O + 1,2-dioctadecanoyl-sn-glycerol 3-phosphate => 1-octadecanoyl-sn-glycerol 3-phosphate + H+ + Octadecanoate (n-C18:0)  (periplasm)
   Genes: pldA

173. Lysophospholipase L1 (2-acylglycerophosphotidate, n-C18:0) (periplasm), EC 3.1.1.5
   1-octadecanoyl-sn-glycerol 3-phosphate + H2O => Glycerol 3-phosphate + H+ + Octadecanoate (n-C18:0)  (periplasm)
   Genes: WP_072065914.1

174. Phospholipase A1 (phosphatidylglycerol, n-C18:0) (periplasm)
   H2O + Phosphatidylglycerol (dioctadecanoyl, n-C18:0) => 2-Acyl-sn-glycero-3-phosphoglycerol (n-C18:0) + H+ + Octadecanoate (n-C18:0)  (periplasm)
   Genes: pldA

175. Phospholipase A2 (phosphatidylglycerol, n-C18:0) (periplasm)
   H2O + Phosphatidylglycerol (dioctadecanoyl, n-C18:0) => 1-Acyl-sn-glycero-3-phosphoglycerol (n-C18:0) + H+ + Octadecanoate (n-C18:0)  (periplasm)
   Genes: pldA

176. Lysophospholipase L1 (2-acylglycerophosphoglycerol, n-C18:0) (periplasm)
   1-Acyl-sn-glycero-3-phosphoglycerol (n-C18:0) + H2O => Glycerophosphoglycerol + H+ + Octadecanoate (n-C18:0)  (periplasm)
   Genes: WP_072065914.1

177. Cardiolipin synthase (periplasmic, n-C18:1)
   2 Phosphatidylglycerol (dioctadec-11-enoyl, n-C18:1) <=> Cardiolipin (tetraoctadec-11-enoyl, n-C18:1) + Glycerol  (periplasm)
   Genes: cls

178. Cardiolipin hydrolase (periplasm, n-C18:1)
   Cardiolipin (tetraoctadec-11-enoyl, n-C18:1) + H2O => H+ + 1,2-dioctadec-11-enoyl-sn-glycerol 3-phosphate + Phosphatidylglycerol (dioctadec-11-enoyl, n-C18:1)  (periplasm)

179. Phosphatidate phosphatase (periplasmic, n-C18:1)
   H2O + 1,2-dioctadec-11-enoyl-sn-glycerol 3-phosphate => 1,2-Diacyl-sn-glycerol (dioctadec-11-enoyl, n-C18:1) + Phosphate  (periplasm)
   Genes: WP_048638705.1

180. Phospholipase A1 (phosphatidate, n-C18:1) (periplasm)
   H2O + 1,2-dioctadec-11-enoyl-sn-glycerol 3-phosphate => 2-octadec-11-enoyl-sn-glycerol 3-phosphate + Octadecenoate (n-C18:1)  (periplasm)
   Genes: pldA

181. Phospholipase A2 (phosphatidate, n-C18:1) (periplasm)
   H2O + 1,2-dioctadec-11-enoyl-sn-glycerol 3-phosphate => 1-octadec-11-enoyl-sn-glycerol 3-phosphate + H+ + Octadecenoate (n-C18:1)  (periplasm)
   Genes: pldA

182. Lysophospholipase L1 (2-acylglycerophosphotidate, n-C18:1) (periplasm)
   1-octadec-11-enoyl-sn-glycerol 3-phosphate + H2O => Glycerol 3-phosphate + H+ + Octadecenoate (n-C18:1)  (periplasm)
   Genes: WP_072065914.1

183. Phospholipase A1 (phosphatidylglycerol, n-C18:1) (periplasm)
   H2O + Phosphatidylglycerol (dioctadec-11-enoyl, n-C18:1) => 2-Acyl-sn-glycero-3-phosphoglycerol (n-C18:1) + H+ + Octadecenoate (n-C18:1)  (periplasm)
   Genes: pldA

184. Phospholipase A2 (phosphatidylglycerol, n-C18:1) (periplasm)
   H2O + Phosphatidylglycerol (dioctadec-11-enoyl, n-C18:1) => 1-Acyl-sn-glycero-3-phosphoglycerol (n-C18:1) + H+ + Octadecenoate (n-C18:1)  (periplasm)
   Genes: pldA

185. Lysophospholipase L1 (2-acylglycerophosphoglycerol, n-C18:1) (periplasm)
   1-Acyl-sn-glycero-3-phosphoglycerol (n-C18:1) + H2O => Glycerophosphoglycerol + H+ + Octadecenoate (n-C18:1)  (periplasm)
   Genes: WP_072065914.1

186. Phosphatidylglycerol phosphate phosphatase (periplasm, n-C14:0)
   H2O + Phosphatidylglycerophosphate (ditetradecanoyl, n-C14:0) => Phosphatidylglycerol (ditetradecanoyl, n-C14:0) + Phosphate  (periplasm)
   Genes: pgpA or WP_048638705.1

187. Phosphatidylglycerol phosphate phosphatase (periplasm, n-C14:1)
   H2O + Phosphatidylglycerophosphate (ditetradec-7-enoyl, n-C14:1) => Phosphatidylglycerol (ditetradec-7-enoyl, n-C14:1) + Phosphate  (periplasm)
   Genes: pgpA or WP_048638705.1

188. Phosphatidylglycerol phosphate phosphatase (periplasm, n-C16:0), EC 3.1.3.27
   H2O + Phosphatidylglycerophosphate (dihexadecanoyl, n-C16:0) => Phosphatidylglycerol (dihexadecanoyl, n-C16:0) + Phosphate  (periplasm)
   Genes: pgpA or WP_048638705.1

189. Phosphatidylglycerol phosphate phosphatase (periplasm, n-C16:1), EC 3.1.3.27
   H2O + Phosphatidylglycerophosphate (dihexadec-9-enoyl, n-C16:1) => Phosphatidylglycerol (dihexadec-9-enoyl, n-C16:1) + Phosphate  (periplasm)
   Genes: pgpA or WP_048638705.1

190. Phosphatidylglycerol phosphate phosphatase (periplasm, n-C18:0), EC 3.1.3.27
   H2O + Phosphatidylglycerophosphate (dioctadecanoyl, n-C18:0) => Phosphatidylglycerol (dioctadecanoyl, n-C18:0) + Phosphate  (periplasm)
   Genes: pgpA or WP_048638705.1

191. Phosphatidylglycerol phosphate phosphatase (periplasm, n-C18:1), EC 3.1.3.27
   H2O + Phosphatidylglycerophosphate (dioctadec-11-enoyl, n-C18:1) => Phosphatidylglycerol (dioctadec-11-enoyl, n-C18:1) + Phosphate  (periplasm)
   Genes: pgpA or WP_048638705.1

192. Phospholipase A1 (phosphatidylethanolamine, n-C12:0) (periplasm)
   H2O + Phosphatidylethanolamine (didodecanoyl, n-C12:0) => 2-Acyl-sn-glycero-3-phosphoethanolamine (n-C12:0) + Dodecanoate (n-C12:0) + H+  (periplasm)
   Genes: pldA

193. Phospholipase A1 (phosphatidylethanolamine, n-C14:0) (periplasm)
   H2O + Phosphatidylethanolamine (ditetradecanoyl, n-C14:0) => 2-Acyl-sn-glycero-3-phosphoethanolamine (n-C14:0) + H+ + Tetradecanoate (n-C14:0)  (periplasm)
   Genes: pldA

194. Phospholipase A1 (phosphatidylethanolamine, n-C14:1) (periplasm)
   H2O + Phosphatidylethanolamine (ditetradec-7-enoyl, n-C14:1) => 2-Acyl-sn-glycero-3-phosphoethanolamine (n-C14:1) + H+ + Tetradecenoate (n-C14:1)  (periplasm)
   Genes: pldA

195. Phospholipase A1 (phosphatidylethanolamine, n-C16:0) (periplasm), EC 3.1.1.32
   H2O + Phosphatidylethanolamine (dihexadecanoyl, n-C16:0) => 2-Acyl-sn-glycero-3-phosphoethanolamine (n-C16:0) + H+ + Hexadecanoate (n-C16:0)  (periplasm)
   Genes: pldA

196. Phospholipase A1 (phosphatidylethanolamine, n-C16:1) (periplasm)
   H2O + Phosphatidylethanolamine (dihexadec-9enoyl, n-C16:1) => 2-Acyl-sn-glycero-3-phosphoethanolamine (n-C16:1) + H+ + Hexadecenoate (n-C16:1)  (periplasm)
   Genes: pldA

197. Phospholipase A1 (phosphatidylethanolamine, n-C18:0) (periplasm), EC 3.1.1.32
   H2O + Phosphatidylethanolamine (dioctadecanoyl, n-C18:0) => 2-Acyl-sn-glycero-3-phosphoethanolamine (n-C18:0) + H+ + Octadecanoate (n-C18:0)  (periplasm)
   Genes: pldA

198. Phospholipase A1 (phosphatidylethanolamine, n-C18:1) (periplasm)
   H2O + Phosphatidylethanolamine (dioctadec-11-enoyl, n-C18:1) => 2-Acyl-sn-glycero-3-phosphoethanolamine (n-C18:1) + H+ + Octadecenoate (n-C18:1)  (periplasm)
   Genes: pldA

199. Phospholipase A2 (phosphatidylethanolamine, n-C12:0) (periplasm)
   H2O + Phosphatidylethanolamine (didodecanoyl, n-C12:0) => 1-Acyl-sn-glycero-3-phosphoethanolamine (n-C12:0) + Dodecanoate (n-C12:0) + H+  (periplasm)
   Genes: pldA

200. Lysophospholipase L1 (2-acylglycerophosphoethanolamine, n-C12:0) (periplasm)
   1-Acyl-sn-glycero-3-phosphoethanolamine (n-C12:0) + H2O => Dodecanoate (n-C12:0) + Sn-Glycero-3-phosphoethanolamine + H+  (periplasm)
   Genes: WP_072065914.1

201. Phospholipase A2 (phosphatidylethanolamine, n-C14:0) (periplasm)
   H2O + Phosphatidylethanolamine (ditetradecanoyl, n-C14:0) => 1-Acyl-sn-glycero-3-phosphoethanolamine (n-C14:0) + H+ + Tetradecanoate (n-C14:0)  (periplasm)
   Genes: pldA

202. Lysophospholipase L1 (2-acylglycerophosphoethanolamine, n-C14:0) (periplasm)
   1-Acyl-sn-glycero-3-phosphoethanolamine (n-C14:0) + H2O => Sn-Glycero-3-phosphoethanolamine + H+ + Tetradecanoate (n-C14:0)  (periplasm)
   Genes: WP_072065914.1

203. Phospholipase A2 (phosphatidylethanolamine, n-C14:1) (periplasm)
   H2O + Phosphatidylethanolamine (ditetradec-7-enoyl, n-C14:1) => 1-Acyl-sn-glycero-3-phosphoethanolamine (n-C14:1) + H+ + Tetradecenoate (n-C14:1)  (periplasm)
   Genes: pldA

204. Lysophospholipase L1 (2-acylglycerophosphoethanolamine, n-C14:1) (periplasm)
   1-Acyl-sn-glycero-3-phosphoethanolamine (n-C14:1) + H2O => Sn-Glycero-3-phosphoethanolamine + H+ + Tetradecenoate (n-C14:1)  (periplasm)
   Genes: WP_072065914.1

205. Phospholipase A2 (phosphatidylethanolamine, n-C16:0) (periplasm)
   H2O + Phosphatidylethanolamine (dihexadecanoyl, n-C16:0) => 1-Acyl-sn-glycero-3-phosphoethanolamine (n-C16:0) + H+ + Hexadecanoate (n-C16:0)  (periplasm)
   Genes: pldA

206. Lysophospholipase L1 (2-acylglycerophosphoethanolamine, n-C16:0) (periplasm)
   1-Acyl-sn-glycero-3-phosphoethanolamine (n-C16:0) + H2O => Sn-Glycero-3-phosphoethanolamine + H+ + Hexadecanoate (n-C16:0)  (periplasm)
   Genes: WP_072065914.1

207. Phospholipase A2 (phosphatidylethanolamine, n-C16:1) (periplasm)
   H2O + Phosphatidylethanolamine (dihexadec-9enoyl, n-C16:1) => 1-Acyl-sn-glycero-3-phosphoethanolamine (n-C16:1) + H+ + Hexadecenoate (n-C16:1)  (periplasm)
   Genes: pldA

208. Lysophospholipase L1 (2-acylglycerophosphoethanolamine, n-C16:1) (periplasm)
   1-Acyl-sn-glycero-3-phosphoethanolamine (n-C16:1) + H2O => Sn-Glycero-3-phosphoethanolamine + H+ + Hexadecenoate (n-C16:1)  (periplasm)
   Genes: WP_072065914.1

209. Phospholipase A2 (phosphatidylethanolamine, n-C18:0) (periplasm)
   H2O + Phosphatidylethanolamine (dioctadecanoyl, n-C18:0) => 1-Acyl-sn-glycero-3-phosphoethanolamine (n-C18:0) + H+ + Octadecanoate (n-C18:0)  (periplasm)
   Genes: pldA

210. Lysophospholipase L1 (2-acylglycerophosphoethanolamine, n-C18:0) (periplasm)
   1-Acyl-sn-glycero-3-phosphoethanolamine (n-C18:0) + H2O => Sn-Glycero-3-phosphoethanolamine + H+ + Octadecanoate (n-C18:0)  (periplasm)
   Genes: WP_072065914.1

211. Phospholipase A2 (phosphatidylethanolamine, n-C18:1) (periplasm)
   H2O + Phosphatidylethanolamine (dioctadec-11-enoyl, n-C18:1) => 1-Acyl-sn-glycero-3-phosphoethanolamine (n-C18:1) + H+ + Octadecenoate (n-C18:1)  (periplasm)
   Genes: pldA

212. Lysophospholipase L1 (2-acylglycerophosphoethanolamine, n-C18:1) (periplasm)
   1-Acyl-sn-glycero-3-phosphoethanolamine (n-C18:1) + H2O => Sn-Glycero-3-phosphoethanolamine + H+ + Octadecenoate (n-C18:1)  (periplasm)
   Genes: WP_072065914.1